Carbapenem biosynthesis - Phaeobacter sp. G2
KEGG pathway phae00332
Organism: Phaeobacter sp. G2 (Prokaryotes > Bacteria > Alphaproteobacteria > Phaeobacter)
The steps and any description are KEGG's general ones. This genome's genes are matched to them by orthology.
Class: Metabolism > Biosynthesis of other secondary metabolites

Carbapenems are broad-spectrum beta-lactam antibiotics, which are often considered as the antibiotics of last resort. A naturally occurring carbapenem, thienamycin, was first discovered in Streptomyces cattleya. This diagram shows how a simple carbapenem, carbapenem-3-carboxylate, is synthesized from malonyl-CoA and pyrroline-5-carboxylate. For structurally complex carbapenems, such as thienamycin, olivanic acid, epi-thienamycin and carbapenems of the OA-6129 group, uncertainty remains about the mechanism and timing for the inversion of the C-5 carbapenam bridgehead, the desaturation of the C-2/C-3 bond and the attachment of the C-2 and C-6 side chains.

## Reactions
  L-Glutamate => L-Glutamyl 5-phosphate. ATP + L-Glutamate <=> ADP + L-Glutamyl 5-phosphate (R00239, EC 2.7.2.11). Catalysed by glutamate 5-kinase: proB (N1037_12130).
  L-Glutamyl 5-phosphate => L-Glutamate 5-semialdehyde. L-Glutamate 5-semialdehyde + Orthophosphate + NADP+ <=> L-Glutamyl 5-phosphate + NADPH + H+ (R03313, EC 1.2.1.41). Catalysed by glutamate-5-semialdehyde dehydrogenase: N1037_12135.
